A KEGG organism pathway
Organism: Chlorobium phaeovibrioides (Prokaryotes > Bacteria > Chlorobiota > Chlorobium)
The steps and any description are KEGG's general ones. This genome's genes are matched to them by orthology.

## Reactions
- L-Glutamate => L-Glutamyl 5-phosphate. ATP + L-Glutamate <=> ADP + L-Glutamyl 5-phosphate (R00239, EC 2.7.2.11). Catalysed by glutamate 5-kinase: Cvib_1293.
- L-Glutamyl 5-phosphate => L-Glutamate 5-semialdehyde. L-Glutamate 5-semialdehyde + Orthophosphate + NADP+ <=> L-Glutamyl 5-phosphate + NADPH + H+ (R03313, EC 1.2.1.41). Catalysed by glutamate-5-semialdehyde dehydrogenase: Cvib_1295.

The pathway described above: Carbapenem biosynthesis - Chlorobium phaeovibrioides
KEGG pathway pvi00332
Class: Metabolism > Biosynthesis of other secondary metabolites

Carbapenems are broad-spectrum beta-lactam antibiotics, which are often considered as the antibiotics of last resort. A naturally occurring carbapenem, thienamycin, was first discovered in Streptomyces cattleya. This diagram shows how a simple carbapenem, carbapenem-3-carboxylate, is synthesized from malonyl-CoA and pyrroline-5-carboxylate. For structurally complex carbapenems, such as thienamycin, olivanic acid, epi-thienamycin and carbapenems of the OA-6129 group, uncertainty remains about the mechanism and timing for the inversion of the C-5 carbapenam bridgehead, the desaturation of the C-2/C-3 bond and the attachment of the C-2 and C-6 side chains.
